Organism: Kitasatospora xanthocidica. Proteins placed by automatic annotation (unreviewed entries).

Sub-pathway: 5-phospho-alpha-D-ribose 1-diphosphate from D-ribose 5-phosphate (route I)
Step 1 of 1: ribose-phosphate diphosphokinase (EC 2.7.6.1). Genes: prs (DR950_28050, A0A372ZZ79)
  D-ribose 5-phosphate + ATP = 5-phospho-alpha-D-ribose 1-diphosphate + AMP + H(+) [RHEA:15609]

Pathway: 5-phospho-alpha-D-ribose 1-diphosphate biosynthesis (metabolic intermediate biosynthesis) in Kitasatospora xanthocidica.
